5-methoxycarbonylmethyl-2-thiouridine-tRNA biosynthesis in Ladona fulva

Class: tRNA modification. Proteins placed by automatic annotation (unreviewed entries).

Member: tRNA carboxymethyluridine synthase (EC 2.3.1.311). Genes: J437_LFUL011400 (A0A8K0KBD5)
  uridine(34) in tRNA + acetyl-CoA + S-adenosyl-L-methionine + H2O = 5-(carboxymethyl)uridine(34) in tRNA + 5'-deoxyadenosine + L-methionine + CoA + 2 H(+) [RHEA:61020]
Other members. Genes: J437_LFUL000519 (A0A8K0JUD8), J437_LFUL007012 (A0A8K0K4N0), J437_LFUL007916 (A0A8K0K7D2), J437_LFUL000376 (A0A8K0K7I4), J437_LFUL015853 (A0A8K0KHJ6), J437_LFUL015854 (A0A8K0KI86), J437_LFUL017053 (A0A8K0KKA0), J437_LFUL002544 (A0A8K0KVC7), J437_LFUL002546 (A0A8K0KYP9), J437_LFUL015505 (A0A8K0P6I7), J437_LFUL019717 (A0A8K0PEB0)
